Glycerophospholipid metabolism in Nitriliruptor alkaliphilus DSM 45188
Subsystem of EMBL GEMs Nitriliruptor alkaliphilus DSM 45188, a genome-scale metabolic model of Nitriliruptor alkaliphilus DSM 45188. It holds 103 reactions and 16 genes.
The model file names no subsystems; reactions are grouped by the subsystem or pathway that their identifiers have in BiGG, VMH, KEGG or MetaCyc, so a group may be only a fragment of its pathway.

1. 2-acyl-glycerophospho-ethanolamine acyltransferase (n-C14:0) (2AGPEAT140)
   2-Acyl-sn-glycero-3-phosphoethanolamine (n-C14:0) + ATP + Tetradecanoate (n-C14:0) => AMP + Phosphatidylethanolamine (ditetradecanoyl, n-C14:0) + Diphosphate  (cytosol)
   Genes: WP_052667906.1

2. 2-acyl-glycerophospho-ethanolamine acyltransferase (n-C16:1) (2AGPEAT161)
   2-Acyl-sn-glycero-3-phosphoethanolamine (n-C16:1) + ATP + Hexadecenoate (n-C16:1) => AMP + Phosphatidylethanolamine (dihexadec-9enoyl, n-C16:1) + Diphosphate  (cytosol)
   Genes: WP_052667906.1

3. 2-acyl-glycerophospho-glycerol acyltransferase (n-C16:1) (2AGPGAT161)
   2-Acyl-sn-glycero-3-phosphoglycerol (n-C16:1) + ATP + Hexadecenoate (n-C16:1) => AMP + Phosphatidylglycerol (dihexadec-9-enoyl, n-C16:1) + Diphosphate  (cytosol)
   Genes: WP_052667906.1

4. Acyl-(acyl carrier protein):phosphate acyltransferase (C12:0) (ACPPAT120)
   Dodecanoyl-ACP (n-C12:0ACP) + H+ + Phosphate => Acyl carrier protein + Dodecanoly-phosphate (n-C12:0)  (cytosol)

5. Acylphosphatase (C12:0) (APH120)
   Dodecanoly-phosphate (n-C12:0) + H2O => Dodecanoate (n-C12:0) + 2 H+ + Phosphate  (cytosol)
   Genes: WP_052666418.1

6. 2-acyl-glycerophospho-ethanolamine acyltransferase (n-C12:0) (2AGPEAT120)
   2-Acyl-sn-glycero-3-phosphoethanolamine (n-C12:0) + ATP + Dodecanoate (n-C12:0) => AMP + Phosphatidylethanolamine (didodecanoyl, n-C12:0) + Diphosphate  (cytosol)
   Genes: WP_052667906.1

7. 2-acyl-glycerophospho-glycerol acyltransferase (n-C12:0) (2AGPGAT120)
   2-Acyl-sn-glycero-3-phosphoglycerol (n-C12:0) + ATP + Dodecanoate (n-C12:0) => AMP + Phosphatidylglycerol (didodecanoyl, n-C12:0) + Diphosphate  (cytosol)
   Genes: WP_052667906.1

8. Acyl-(acyl carrier protein):phosphate acyltransferase (C14:1) (ACPPAT141)
   H+ + Phosphate + Cis-tetradec-7-enoyl-[acyl-carrier protein] (n-C14:1) => Acyl carrier protein + Tetradecanoyl-phosphate (n-C14:1)  (cytosol)

9. Acylphosphatase (C14:1) (APH141)
   H2O + Tetradecanoyl-phosphate (n-C14:1) => 2 H+ + Phosphate + Tetradecenoate (n-C14:1)  (cytosol)
   Genes: WP_052666418.1

10. 2-acyl-glycerophospho-ethanolamine acyltransferase (n-C14:1) (2AGPEAT141)
   2-Acyl-sn-glycero-3-phosphoethanolamine (n-C14:1) + ATP + Tetradecenoate (n-C14:1) => AMP + Phosphatidylethanolamine (ditetradec-7-enoyl, n-C14:1) + Diphosphate  (cytosol)
   Genes: WP_052667906.1

11. 2-acyl-glycerophospho-glycerol acyltransferase (n-C14:1) (2AGPGAT141)
   2-Acyl-sn-glycero-3-phosphoglycerol (n-C14:1) + ATP + Tetradecenoate (n-C14:1) => AMP + Phosphatidylglycerol (ditetradec-7-enoyl, n-C14:1) + Diphosphate  (cytosol)
   Genes: WP_052667906.1

12. Acyl-(acyl carrier protein):phosphate acyltransferase (C18:0) (ACPPAT180)
   H+ + Octadecanoyl-ACP (n-C18:0ACP) + Phosphate => Acyl carrier protein + Octadecanoyl-phosphate (n-C18:0)  (cytosol)

13. Acylphosphatase (C18:0) (APH180)
   H2O + Octadecanoyl-phosphate (n-C18:0) => 2 H+ + Octadecanoate (n-C18:0) + Phosphate  (cytosol)
   Genes: WP_052666418.1

14. 2-acyl-glycerophospho-ethanolamine acyltransferase (n-C18:0) (2AGPEAT180), EC 2.3.1.40
   2-Acyl-sn-glycero-3-phosphoethanolamine (n-C18:0) + ATP + Octadecanoate (n-C18:0) => AMP + Phosphatidylethanolamine (dioctadecanoyl, n-C18:0) + Diphosphate  (cytosol)
   Genes: WP_052667906.1

15. 2-acyl-glycerophospho-glycerol acyltransferase (n-C18:0) (2AGPGAT180)
   2-Acyl-sn-glycero-3-phosphoglycerol (n-C18:0) + ATP + Octadecanoate (n-C18:0) => AMP + Phosphatidylglycerol (dioctadecanoyl, n-C18:0) + Diphosphate  (cytosol)
   Genes: WP_052667906.1

16. Acyl-(acyl carrier protein):phosphate acyltransferase (C18:1) (ACPPAT181)
   H+ + Cis-octadec-11-enoyl-[acyl-carrier protein] (n-C18:1) + Phosphate => Acyl carrier protein + Octadecanoyl-phosphate (n-C18:1)  (cytosol)

17. Acylphosphatase (C18:1) (APH181)
   H2O + Octadecanoyl-phosphate (n-C18:1) => 2 H+ + Octadecenoate (n-C18:1) + Phosphate  (cytosol)
   Genes: WP_052666418.1

18. 2-acyl-glycerophospho-ethanolamine acyltransferase (n-C18:1) (2AGPEAT181)
   2-Acyl-sn-glycero-3-phosphoethanolamine (n-C18:1) + ATP + Octadecenoate (n-C18:1) => AMP + Phosphatidylethanolamine (dioctadec-11-enoyl, n-C18:1) + Diphosphate  (cytosol)
   Genes: WP_052667906.1

19. 2-acyl-glycerophospho-glycerol acyltransferase (n-C18:1) (2AGPGAT181)
   2-Acyl-sn-glycero-3-phosphoglycerol (n-C18:1) + ATP + Octadecenoate (n-C18:1) => AMP + Phosphatidylglycerol (dioctadec-11-enoyl, n-C18:1) + Diphosphate  (cytosol)
   Genes: WP_052667906.1

20. Aldose reductase (acetol) (ALR4x)
   Acetol + H+ + NADH => (R)-Propane-1,2-diol + NAD+  (cytosol)

21. Diacylglycerol kinase (n-C12:0) (DAGK120)
   1,2-Diacyl-sn-glycerol (didodecanoyl, n-C12:0) + ATP => ADP + H+ + 1,2-didodecanoyl-sn-glycerol 3-phosphate  (cytosol)
   Genes: WP_083441719.1

22. CDP-diacylglycerol synthetase (n-C12:0) (DASYN120), EC 2.7.7.41
   CTP + H+ + 1,2-didodecanoyl-sn-glycerol 3-phosphate => CDP-1,2-didodecanoylglycerol + Diphosphate  (cytosol)
   Genes: WP_052666463.1

23. Phosphatidylglycerol synthase (n-C12:0) (PGSA120), EC 2.7.8.5
   CDP-1,2-didodecanoylglycerol + Glycerol 3-phosphate => CMP + H+ + Phosphatidylglycerophosphate (didodecanoyl, n-C12:0)  (cytosol)

24. Diacylglycerol kinase (n-C14:0) (DAGK140)
   1,2-Diacyl-sn-glycerol (ditetradecanoyl, n-C14:0) + ATP => ADP + H+ + 1,2-ditetradecanoyl-sn-glycerol 3-phosphate  (cytosol)
   Genes: WP_083441719.1

25. CDP-diacylglycerol synthetase (n-C14:0) (DASYN140), EC 2.7.7.41
   CTP + H+ + 1,2-ditetradecanoyl-sn-glycerol 3-phosphate => CDP-1,2-ditetradecanoylglycerol + Diphosphate  (cytosol)
   Genes: WP_052666463.1

26. Phosphatidylglycerol synthase (n-C14:0) (PGSA140)
   CDP-1,2-ditetradecanoylglycerol + Glycerol 3-phosphate => CMP + H+ + Phosphatidylglycerophosphate (ditetradecanoyl, n-C14:0)  (cytosol)

27. Phosphatidylglycerol phosphate phosphatase (n-C14:0) (PGPP140)
   H2O + Phosphatidylglycerophosphate (ditetradecanoyl, n-C14:0) => Phosphatidylglycerol (ditetradecanoyl, n-C14:0) + Phosphate  (cytosol)

28. Diacylglycerol kinase (n-C14:1) (DAGK141)
   1,2-Diacyl-sn-glycerol (ditetradec-7-enoyl, n-C14:1) + ATP => ADP + H+ + 1,2-ditetradec-7-enoyl-sn-glycerol 3-phosphate  (cytosol)
   Genes: WP_083441719.1

29. Diacylglycerol kinase (n-C16:0) (DAGK160), EC 2.7.1.107
   1,2-Diacyl-sn-glycerol (dihexadecanoyl, n-C16:0) + ATP => ADP + H+ + 1,2-dihexadecanoyl-sn-glycerol 3-phosphate  (cytosol)
   Genes: WP_083441719.1

30. CDP-diacylglycerol synthetase (n-C16:0) (DASYN160), EC 2.7.7.41
   CTP + H+ + 1,2-dihexadecanoyl-sn-glycerol 3-phosphate => CDP-1,2-dihexadecanoylglycerol + Diphosphate  (cytosol)
   Genes: WP_052666448.1 or WP_052666463.1

31. Phosphatidylglycerol synthase (n-C16:0) (PGSA160), EC 2.7.8.5
   CDP-1,2-dihexadecanoylglycerol + Glycerol 3-phosphate => CMP + H+ + Phosphatidylglycerophosphate (dihexadecanoyl, n-C16:0)  (cytosol)
   Genes: WP_083441695.1 or WP_083442181.1

32. Phosphatidylserine syntase (n-C16:0) (PSSA160), EC 2.7.8.8
   CDP-1,2-dihexadecanoylglycerol + L-Serine => CMP + H+ + Phosphatidylserine (dihexadecanoyl, n-C16:0)  (cytosol)

33. Phosphatidylserine decarboxylase (n-C16:0) (PSD160), EC 4.1.1.65
   H+ + Phosphatidylserine (dihexadecanoyl, n-C16:0) => CO2 + Phosphatidylethanolamine (dihexadecanoyl, n-C16:0)  (cytosol)

34. Diacylglycerol kinase (n-C16:1) (DAGK161)
   1,2-Diacyl-sn-glycerol (dihexadec-9-enoyl, n-C16:1) + ATP => ADP + H+ + 1,2-dihexadec-9-enoyl-sn-glycerol 3-phosphate  (cytosol)
   Genes: WP_083441719.1

35. CDP-diacylglycerol synthetase (n-C16:1) (DASYN161), EC 2.7.7.41
   CTP + H+ + 1,2-dihexadec-9-enoyl-sn-glycerol 3-phosphate => CDP-1,2-dihexadec-9-enoylglycerol + Diphosphate  (cytosol)
   Genes: WP_052666463.1

36. Phosphatidylglycerol synthase (n-C16:1) (PGSA161), EC 2.7.8.5
   CDP-1,2-dihexadec-9-enoylglycerol + Glycerol 3-phosphate => CMP + H+ + Phosphatidylglycerophosphate (dihexadec-9-enoyl, n-C16:1)  (cytosol)
   Genes: WP_083442181.1

37. Diacylglycerol kinase (n-C18:0) (DAGK180)
   1,2-Diacyl-sn-glycerol (dioctadecanoyl, n-C18:0) + ATP => ADP + H+ + 1,2-dioctadecanoyl-sn-glycerol 3-phosphate  (cytosol)
   Genes: WP_083441719.1

38. CDP-diacylglycerol synthetase (n-C18:0) (DASYN180), EC 2.7.7.41
   CTP + H+ + 1,2-dioctadecanoyl-sn-glycerol 3-phosphate => CDP-1,2-dioctadecanoylglycerol + Diphosphate  (cytosol)
   Genes: WP_052666463.1

39. Phosphatidylglycerol synthase (n-C18:0) (PGSA180), EC 2.7.8.5
   CDP-1,2-dioctadecanoylglycerol + Glycerol 3-phosphate => CMP + H+ + Phosphatidylglycerophosphate (dioctadecanoyl, n-C18:0)  (cytosol)
   Genes: WP_083442181.1

40. Phosphatidylserine syntase (n-C18:0) (PSSA180), EC 2.7.8.8
   CDP-1,2-dioctadecanoylglycerol + L-Serine => CMP + H+ + Phosphatidylserine (dioctadecanoyl, n-C18:0)  (cytosol)

41. Phosphatidylserine decarboxylase (n-C18:0) (PSD180), EC 4.1.1.65
   H+ + Phosphatidylserine (dioctadecanoyl, n-C18:0) => CO2 + Phosphatidylethanolamine (dioctadecanoyl, n-C18:0)  (cytosol)

42. Diacylglycerol kinase (n-C18:1) (DAGK181)
   1,2-Diacyl-sn-glycerol (dioctadec-11-enoyl, n-C18:1) + ATP => ADP + H+ + 1,2-dioctadec-11-enoyl-sn-glycerol 3-phosphate  (cytosol)
   Genes: WP_083441719.1

43. CDP-diacylglycerol synthetase (n-C18:1) (DASYN181), EC 2.7.7.41
   CTP + H+ + 1,2-dioctadec-11-enoyl-sn-glycerol 3-phosphate => CDP-1,2-dioctadec-11-enoylglycerol + Diphosphate  (cytosol)
   Genes: WP_052666463.1

44. Phosphatidylglycerol synthase (n-C18:1) (PGSA181), EC 2.7.8.5
   CDP-1,2-dioctadec-11-enoylglycerol + Glycerol 3-phosphate => CMP + H+ + Phosphatidylglycerophosphate (dioctadec-11-enoyl, n-C18:1)  (cytosol)
   Genes: WP_083442181.1

45. Glycerophosphodiester phosphodiesterase (Glycerophosphocholine) (GPDDA1), EC 3.1.4.46
   Sn-Glycero-3-phosphocholine + H2O => Choline + Glycerol 3-phosphate + H+  (cytosol)
   Genes: WP_052665261.1 or WP_083441143.1

46. Glycerol-3-phosphate acyltransferase (C12:0) (G3PAT120), EC 2.3.1.15
   Dodecanoyl-ACP (n-C12:0ACP) + Glycerol 3-phosphate => 1-dodecanoyl-sn-glycerol 3-phosphate + Acyl carrier protein  (cytosol)

47. 1-tetradecanoyl-sn-glycerol 3-phosphate O-acyltransferase (n-C12:0) (AGPAT120), EC 2.3.1.51
   1-dodecanoyl-sn-glycerol 3-phosphate + Dodecanoyl-ACP (n-C12:0ACP) => Acyl carrier protein + 1,2-didodecanoyl-sn-glycerol 3-phosphate  (cytosol)
   Genes: WP_052667583.1

48. Glycerol-3-phosphate acyltransferase (C14:0) (G3PAT140), EC 2.3.1.15
   Glycerol 3-phosphate + Myristoyl-ACP (n-C14:0ACP) => 1-tetradecanoyl-sn-glycerol 3-phosphate + Acyl carrier protein  (cytosol)

49. 1-tetradecanoyl-sn-glycerol 3-phosphate O-acyltransferase (n-C14:0) (AGPAT140), EC 2.3.1.51
   1-tetradecanoyl-sn-glycerol 3-phosphate + Myristoyl-ACP (n-C14:0ACP) => Acyl carrier protein + 1,2-ditetradecanoyl-sn-glycerol 3-phosphate  (cytosol)
   Genes: WP_052667583.1

50. Glycerol-3-phosphate acyltransferase (C16:0) (G3PAT160), EC 2.3.1.15
   Glycerol 3-phosphate + Palmitoyl-ACP (n-C16:0ACP) => 1-hexadecanoyl-sn-glycerol 3-phosphate + Acyl carrier protein  (cytosol)

51. 1-hexadecanoyl-sn-glycerol 3-phosphate O-acyltransferase (n-C16:0) (AGPAT160), EC 2.3.1.51
   1-hexadecanoyl-sn-glycerol 3-phosphate + Palmitoyl-ACP (n-C16:0ACP) => Acyl carrier protein + 1,2-dihexadecanoyl-sn-glycerol 3-phosphate  (cytosol)
   Genes: WP_052666333.1 or WP_052667583.1 or WP_052667908.1 or WP_083442246.1

52. Glycerol-3-phosphate acyltransferase (C16:1) (G3PAT161), EC 2.3.1.15
   Glycerol 3-phosphate + Cis-hexadec-9-enoyl-[acyl-carrier protein] (n-C16:1) => 1-hexadec-9-enoyl-sn-glycerol 3-phosphate + Acyl carrier protein  (cytosol)

53. 1-hexadec-7-enoyl-sn-glycerol 3-phosphate O-acyltransferase (n-C16:1) (AGPAT161), EC 2.3.1.51
   1-hexadec-9-enoyl-sn-glycerol 3-phosphate + Cis-hexadec-9-enoyl-[acyl-carrier protein] (n-C16:1) => Acyl carrier protein + 1,2-dihexadec-9-enoyl-sn-glycerol 3-phosphate  (cytosol)
   Genes: WP_052666333.1 or WP_052667583.1

54. Glycerol-3-phosphate acyltransferase (C18:0) (G3PAT180), EC 2.3.1.15
   Glycerol 3-phosphate + Octadecanoyl-ACP (n-C18:0ACP) => 1-octadecanoyl-sn-glycerol 3-phosphate + Acyl carrier protein  (cytosol)

55. 1-octadecanoyl-sn-glycerol 3-phosphate O-acyltransferase (n-C18:0) (AGPAT180), EC 2.3.1.51
   1-octadecanoyl-sn-glycerol 3-phosphate + Octadecanoyl-ACP (n-C18:0ACP) => Acyl carrier protein + 1,2-dioctadecanoyl-sn-glycerol 3-phosphate  (cytosol)
   Genes: WP_052666333.1 or WP_052667583.1

56. Glycerol-3-phosphate acyltransferase (C18:1) (G3PAT181), EC 2.3.1.15
   Glycerol 3-phosphate + Cis-octadec-11-enoyl-[acyl-carrier protein] (n-C18:1) => 1-octadec-11-enoyl-sn-glycerol 3-phosphate + Acyl carrier protein  (cytosol)

57. 1-octadec-7-enoyl-sn-glycerol 3-phosphate O-acyltransferase (n-C18:1) (AGPAT181), EC 2.3.1.51
   1-octadec-11-enoyl-sn-glycerol 3-phosphate + Cis-octadec-11-enoyl-[acyl-carrier protein] (n-C18:1) => Acyl carrier protein + 1,2-dioctadec-11-enoyl-sn-glycerol 3-phosphate  (cytosol)
   Genes: WP_052666333.1 or WP_052667583.1

58. Glycerol-3-phosphate dehydrogenase (NAD) (G3PD1), EC 1.1.1.94
   Glycerol 3-phosphate + NAD+ <=> Dihydroxyacetone phosphate + H+ + NADH  (cytosol)
   Genes: WP_052668255.1 or WP_052669622.1

59. Glycerophosphodiester phosphodiesterase (Glycerophosphoserine) (GPDDA3), EC 3.1.4.46
   Glycerophosphoserine + H2O => Glycerol 3-phosphate + H+ + L-Serine  (cytosol)
   Genes: WP_052665261.1

60. Glycerophosphodiester phosphodiesterase (Glycerophosphoserine) (GPDDA3pp), EC 3.1.4.46
   Glycerophosphoserine + H2O => Glycerol 3-phosphate + H+ + L-Serine  (periplasm)

61. Lysophospholipase L2 (2-acylglycerophosphoethanolamine, n-C16:0) (LPLIPAL2E160), EC 3.1.1.5
   2-Acyl-sn-glycero-3-phosphoethanolamine (n-C16:0) + H2O => Sn-Glycero-3-phosphoethanolamine + H+ + Hexadecanoate (n-C16:0)  (cytosol)
   Genes: WP_083441044.1

62. Glycerophosphodiester phosphodiesterase (Glycerophosphoethanolamine) (GPDDA2), EC 3.1.4.46
   Sn-Glycero-3-phosphoethanolamine + H2O => Ethanolamine + Glycerol 3-phosphate + H+  (cytosol)
   Genes: WP_052665261.1 or WP_083441143.1

63. 2-acyl-glycerophospho-ethanolamine acyltransferase (n-C16:0) (2AGPEAT160), EC 2.3.1.40
   2-Acyl-sn-glycero-3-phosphoethanolamine (n-C16:0) + ATP + Hexadecanoate (n-C16:0) => AMP + Phosphatidylethanolamine (dihexadecanoyl, n-C16:0) + Diphosphate  (cytosol)
   Genes: WP_052667906.1

64. 2-acyl-glycerophospho-glycerol acyltransferase (n-C16:0) (2AGPGAT160)
   2-Acyl-sn-glycero-3-phosphoglycerol (n-C16:0) + ATP + Hexadecanoate (n-C16:0) => AMP + Phosphatidylglycerol (dihexadecanoyl, n-C16:0) + Diphosphate  (cytosol)
   Genes: WP_052667906.1

65. Lysophospholipase L2 (2-acylglycerophosphoethanolamine, n-C18:0) (LPLIPAL2E180), EC 3.1.1.5
   2-Acyl-sn-glycero-3-phosphoethanolamine (n-C18:0) + H2O => Sn-Glycero-3-phosphoethanolamine + H+ + Octadecanoate (n-C18:0)  (cytosol)
   Genes: WP_083441044.1

66. Lysophospholipase L2 (2-acylglycerophosphoglycerol, n-C12:0) (LPLIPAL2G120)
   2-Acyl-sn-glycero-3-phosphoglycerol (n-C12:0) + H2O => Dodecanoate (n-C12:0) + Glycerophosphoglycerol + H+  (cytosol)

67. Glycerophosphodiester phosphodiesterase (Glycerophosphoglycerol) (GPDDA4), EC 3.1.4.46
   Glycerophosphoglycerol + H2O => Glycerol + Glycerol 3-phosphate + H+  (cytosol)
   Genes: WP_052665261.1

68. Lysophospholipase L2 (2-acylglycerophosphoglycerol, n-C18:1) (LPLIPAL2G181)
   2-Acyl-sn-glycero-3-phosphoglycerol (n-C18:1) + H2O => Glycerophosphoglycerol + H+ + Octadecenoate (n-C18:1)  (cytosol)

69. Phosphatidate phosphatase (periplasmic, n-C12:0) (PAPA120pp)
   H2O + 1,2-didodecanoyl-sn-glycerol 3-phosphate => 1,2-Diacyl-sn-glycerol (didodecanoyl, n-C12:0) + Phosphate  (periplasm)

70. Phosphatidate phosphatase (periplasmic, n-C14:0) (PAPA140pp)
   H2O + 1,2-ditetradecanoyl-sn-glycerol 3-phosphate => 1,2-Diacyl-sn-glycerol (ditetradecanoyl, n-C14:0) + Phosphate  (periplasm)

71. Phosphatidate phosphatase (periplasmic, n-C14:1) (PAPA141pp)
   H2O + 1,2-ditetradec-7-enoyl-sn-glycerol 3-phosphate => 1,2-Diacyl-sn-glycerol (ditetradec-7-enoyl, n-C14:1) + Phosphate  (periplasm)

72. Phosphatidate phosphatase (periplasmic, n-C16:0) (PAPA160pp), EC 3.1.3.4
   H2O + 1,2-dihexadecanoyl-sn-glycerol 3-phosphate => 1,2-Diacyl-sn-glycerol (dihexadecanoyl, n-C16:0) + Phosphate  (periplasm)

73. Phosphatidate phosphatase (periplasmic, n-C16:1) (PAPA161pp)
   H2O + 1,2-dihexadec-9-enoyl-sn-glycerol 3-phosphate => 1,2-Diacyl-sn-glycerol (dihexadec-9-enoyl, n-C16:1) + Phosphate  (periplasm)

74. Phosphatidate phosphatase (periplasmic, n-C18:1) (PAPA181pp)
   H2O + 1,2-dioctadec-11-enoyl-sn-glycerol 3-phosphate => 1,2-Diacyl-sn-glycerol (dioctadec-11-enoyl, n-C18:1) + Phosphate  (periplasm)

75. Phosphatidylglycerol phosphate phosphatase (periplasm, n-C14:0) (PGPP120pp), EC 3.1.3.27
   H2O + Phosphatidylglycerophosphate (didodecanoyl, n-C12:0) => Phosphatidylglycerol (didodecanoyl, n-C12:0) + Phosphate  (periplasm)

76. Phospholipase A1 (phosphatidylglycerol, n-C12:0) (periplasm) (PLIPA1G120pp)
   H2O + Phosphatidylglycerol (didodecanoyl, n-C12:0) => 2-Acyl-sn-glycero-3-phosphoglycerol (n-C12:0) + Dodecanoate (n-C12:0) + H+  (periplasm)

77. Phosphatidylglycerol phosphate phosphatase (periplasm, n-C16:0) (PGPP160pp), EC 3.1.3.27
   H2O + Phosphatidylglycerophosphate (dihexadecanoyl, n-C16:0) => Phosphatidylglycerol (dihexadecanoyl, n-C16:0) + Phosphate  (periplasm)

78. Phospholipase A1 (phosphatidylglycerol, n-C16:0) (periplasm) (PLIPA1G160pp)
   H2O + Phosphatidylglycerol (dihexadecanoyl, n-C16:0) => 2-Acyl-sn-glycero-3-phosphoglycerol (n-C16:0) + H+ + Hexadecanoate (n-C16:0)  (periplasm)

79. Phospholipase A2 (phosphatidylglycerol, n-C16:0) (periplasm) (PLIPA2G160pp)
   H2O + Phosphatidylglycerol (dihexadecanoyl, n-C16:0) => 1-Acyl-sn-glycero-3-phosphoglycerol (n-C16:0) + H+ + Hexadecanoate (n-C16:0)  (periplasm)

80. Lysophospholipase L1 (2-acylglycerophosphoglycerol, n-C16:0) (periplasm) (LPLIPAL1G160pp)
   1-Acyl-sn-glycero-3-phosphoglycerol (n-C16:0) + H2O => Glycerophosphoglycerol + H+ + Hexadecanoate (n-C16:0)  (periplasm)

81. Phosphatidylglycerol phosphate phosphatase (periplasm, n-C16:1) (PGPP161pp), EC 3.1.3.27
   H2O + Phosphatidylglycerophosphate (dihexadec-9-enoyl, n-C16:1) => Phosphatidylglycerol (dihexadec-9-enoyl, n-C16:1) + Phosphate  (periplasm)

82. Phospholipase A1 (phosphatidylglycerol, n-C16:1) (periplasm) (PLIPA1G161pp)
   H2O + Phosphatidylglycerol (dihexadec-9-enoyl, n-C16:1) => 2-Acyl-sn-glycero-3-phosphoglycerol (n-C16:1) + H+ + Hexadecenoate (n-C16:1)  (periplasm)

83. Phospholipase A2 (phosphatidylglycerol, n-C16:1) (periplasm) (PLIPA2G161pp)
   H2O + Phosphatidylglycerol (dihexadec-9-enoyl, n-C16:1) => 1-Acyl-sn-glycero-3-phosphoglycerol (n-C16:1) + H+ + Hexadecenoate (n-C16:1)  (periplasm)

84. Lysophospholipase L1 (2-acylglycerophosphoglycerol, n-C16:1) (periplasm) (LPLIPAL1G161pp)
   1-Acyl-sn-glycero-3-phosphoglycerol (n-C16:1) + H2O => Glycerophosphoglycerol + H+ + Hexadecenoate (n-C16:1)  (periplasm)

85. Phosphatidylglycerol phosphate phosphatase (periplasm, n-C18:0) (PGPP180pp), EC 3.1.3.27
   H2O + Phosphatidylglycerophosphate (dioctadecanoyl, n-C18:0) => Phosphatidylglycerol (dioctadecanoyl, n-C18:0) + Phosphate  (periplasm)

86. Cardiolipin synthase (periplasmic, n-C18:0) (CLPNS180pp)
   2 Phosphatidylglycerol (dioctadecanoyl, n-C18:0) <=> Cardiolipin (tetraoctadecanoyl, n-C18:0) + Glycerol  (periplasm)

87. Cardiolipin hydrolase (periplasm, n-C18:0) (CLPNH180pp)
   Cardiolipin (tetraoctadecanoyl, n-C18:0) + H2O => H+ + 1,2-dioctadecanoyl-sn-glycerol 3-phosphate + Phosphatidylglycerol (dioctadecanoyl, n-C18:0)  (periplasm)

88. Phosphatidate phosphatase (periplasmic, n-C18:0) (PAPA180pp)
   H2O + 1,2-dioctadecanoyl-sn-glycerol 3-phosphate => 1,2-Diacyl-sn-glycerol (dioctadecanoyl, n-C18:0) + Phosphate  (periplasm)

89. Phospholipase A1 (phosphatidylglycerol, n-C18:0) (periplasm) (PLIPA1G180pp)
   H2O + Phosphatidylglycerol (dioctadecanoyl, n-C18:0) => 2-Acyl-sn-glycero-3-phosphoglycerol (n-C18:0) + H+ + Octadecanoate (n-C18:0)  (periplasm)

90. Phosphatidylglycerol phosphate phosphatase (periplasm, n-C18:1) (PGPP181pp), EC 3.1.3.27
   H2O + Phosphatidylglycerophosphate (dioctadec-11-enoyl, n-C18:1) => Phosphatidylglycerol (dioctadec-11-enoyl, n-C18:1) + Phosphate  (periplasm)

91. Phospholipase A1 (phosphatidylglycerol, n-C18:1) (periplasm) (PLIPA1G181pp)
   H2O + Phosphatidylglycerol (dioctadec-11-enoyl, n-C18:1) => 2-Acyl-sn-glycero-3-phosphoglycerol (n-C18:1) + H+ + Octadecenoate (n-C18:1)  (periplasm)

92. Phospholipase A2 (phosphatidylglycerol, n-C18:1) (periplasm) (PLIPA2G181pp)
   H2O + Phosphatidylglycerol (dioctadec-11-enoyl, n-C18:1) => 1-Acyl-sn-glycero-3-phosphoglycerol (n-C18:1) + H+ + Octadecenoate (n-C18:1)  (periplasm)

93. Lysophospholipase L1 (2-acylglycerophosphoglycerol, n-C18:1) (periplasm) (LPLIPAL1G181pp)
   1-Acyl-sn-glycero-3-phosphoglycerol (n-C18:1) + H2O => Glycerophosphoglycerol + H+ + Octadecenoate (n-C18:1)  (periplasm)

94. Phospholipase A1 (phosphatidylethanolamine, n-C12:0) (periplasm) (PLIPA1E120pp)
   H2O + Phosphatidylethanolamine (didodecanoyl, n-C12:0) => 2-Acyl-sn-glycero-3-phosphoethanolamine (n-C12:0) + Dodecanoate (n-C12:0) + H+  (periplasm)

95. Phospholipase A1 (phosphatidylethanolamine, n-C14:0) (periplasm) (PLIPA1E140pp)
   H2O + Phosphatidylethanolamine (ditetradecanoyl, n-C14:0) => 2-Acyl-sn-glycero-3-phosphoethanolamine (n-C14:0) + H+ + Tetradecanoate (n-C14:0)  (periplasm)

96. Phospholipase A1 (phosphatidylethanolamine, n-C14:1) (periplasm) (PLIPA1E141pp)
   H2O + Phosphatidylethanolamine (ditetradec-7-enoyl, n-C14:1) => 2-Acyl-sn-glycero-3-phosphoethanolamine (n-C14:1) + H+ + Tetradecenoate (n-C14:1)  (periplasm)

97. Phospholipase A1 (phosphatidylethanolamine, n-C16:0) (periplasm) (PLIPA1E160pp), EC 3.1.1.32
   H2O + Phosphatidylethanolamine (dihexadecanoyl, n-C16:0) => 2-Acyl-sn-glycero-3-phosphoethanolamine (n-C16:0) + H+ + Hexadecanoate (n-C16:0)  (periplasm)

98. Phospholipase A1 (phosphatidylethanolamine, n-C16:1) (periplasm) (PLIPA1E161pp)
   H2O + Phosphatidylethanolamine (dihexadec-9enoyl, n-C16:1) => 2-Acyl-sn-glycero-3-phosphoethanolamine (n-C16:1) + H+ + Hexadecenoate (n-C16:1)  (periplasm)

99. Phospholipase A1 (phosphatidylethanolamine, n-C18:0) (periplasm) (PLIPA1E180pp), EC 3.1.1.32
   H2O + Phosphatidylethanolamine (dioctadecanoyl, n-C18:0) => 2-Acyl-sn-glycero-3-phosphoethanolamine (n-C18:0) + H+ + Octadecanoate (n-C18:0)  (periplasm)

100. Phospholipase A1 (phosphatidylethanolamine, n-C18:1) (periplasm) (PLIPA1E181pp)
   H2O + Phosphatidylethanolamine (dioctadec-11-enoyl, n-C18:1) => 2-Acyl-sn-glycero-3-phosphoethanolamine (n-C18:1) + H+ + Octadecenoate (n-C18:1)  (periplasm)

101. Phospholipase A1 (phosphatidylglycerol, n-C14:1) (periplasm) (PLIPA1G141pp)
   H2O + Phosphatidylglycerol (ditetradec-7-enoyl, n-C14:1) => 2-Acyl-sn-glycero-3-phosphoglycerol (n-C14:1) + H+ + Tetradecenoate (n-C14:1)  (periplasm)

102. Phospholipase A2 (phosphatidylglycerol, n-C14:0) (periplasm) (PLIPA2G140pp)
   H2O + Phosphatidylglycerol (ditetradecanoyl, n-C14:0) => 1-Acyl-sn-glycero-3-phosphoglycerol (n-C14:0) + H+ + Tetradecanoate (n-C14:0)  (periplasm)

103. Lysophospholipase L1 (2-acylglycerophosphoglycerol, n-C14:0) (periplasm) (LPLIPAL1G140pp)
   1-Acyl-sn-glycero-3-phosphoglycerol (n-C14:0) + H2O => Glycerophosphoglycerol + H+ + Tetradecanoate (n-C14:0)  (periplasm)